Pantothenate and CoA biosynthesis in unclassified Candidatus Gastranaerophilales (metagenomic species pangenome msp_1023)
Subsystem of Gut microbiome atlas model msp_1023, a genome-scale metabolic model of unclassified Candidatus Gastranaerophilales (metagenomic species pangenome msp_1023). It holds 13 reactions.
The model file names no subsystems; reactions are grouped by the subsystem or pathway that their identifiers have in BiGG, VMH, KEGG or MetaCyc, so a group may be only a fragment of its pathway.

1. 2-Acetolactate pyruvate-lyase (carboxylating), EC 2.2.1.6, 4.1.3.18
   2 Pyruvate + H+ -> CO2 + ALCTT  (cytosol)

2. 2,3-Dihydroxy-3-methylbutanoate:NADP+ oxidoreductase (isomerizing), EC 1.1.1.86
   NADPH + H+ + ALCTT -> NADP + 2,3-Dihydroxy-isovalerate  (cytosol)

3. 2,3-Dihydroxy-3-methylbutanoate hydro-lyase, EC 4.2.1.9
   2,3-Dihydroxy-isovalerate -> H2O + 3-Methyl-2-oxobutanoate  (cytosol)

4. 5,10-Methylenetetrahydrofolate:3-methyl-2-oxobutanoate, EC 2.1.2.11
   H2O + 3-Methyl-2-oxobutanoate + 5-10-Methylenetetrahydrofolate <-> Tetrahydrofolate + 2-Dehydropantoate  (cytosol)

5. (R)-Pantoate:NADP+ 2-oxidoreductase, EC 1.1.1.169
   NADPH + H+ + 2-Dehydropantoate -> NADP + Pantoate  (cytosol)

6. ATP:pantothenate 4'-phosphotransferase, EC 2.7.1.33, 2.7.1.34
   ATP + Pantetheine -> ADP + Phosphopantetheine  (cytosol)

7. ATP:pantetheine-4'-phosphate adenylyltransferase, EC 2.7.7.3
   ATP + Phosphopantetheine <-> PPi + Dephospho-CoA  (cytosol)

8. ATP:dephospho-CoA 3'-phosphotransferase, EC 2.7.1.24
   ATP + Dephospho-CoA -> ADP + CoA  (cytosol)

9. ATP:pantothenate 4'-phosphotransferase, EC 2.7.1.33
   ATP + N-Pantothenoylcysteine <-> ADP + (R)-4'-Phosphopantothenoyl-L-cysteine  (cytosol)

10. N-[(R)-4'-Phosphopantothenoyl]-L-cysteine carboxy-lyase, EC 4.1.1.36
   H+ + (R)-4'-Phosphopantothenoyl-L-cysteine -> CO2 + Phosphopantetheine  (cytosol)

11. CoA:apo-[acyl-carrier-protein] pantetheinephosphotransferase, EC 2.7.8.7
   CoA + apo-ACP -> Adenosine 3-5-bisphosphate + ACP  (cytosol)

12. ATP:pantothenate 4'-phosphotransferase, EC 2.7.1.33
   ATP + PAN -> ADP + 4-phosphopantothenate  (cytosol)

13. phosphopantothenate-cysteine ligase, EC 6.3.2.5
   CTP + L-Cysteine + 4-phosphopantothenate -> PPi + CMP + (R)-4'-Phosphopantothenoyl-L-cysteine  (cytosol)